Organism: Diaminobutyricimonas aerilata. Proteins placed by automatic annotation (unreviewed entries).

Member: aconitate hydratase (EC 4.2.1.3). Genes: CLV46_1927 (A0A2M9CKF0)
  citrate = D-threo-isocitrate [RHEA:10336]
Member: methylisocitrate lyase (EC 4.1.3.30). Genes: CLV46_2399 (A0A2M9CLP6)
  (2S,3R)-3-hydroxybutane-1,2,3-tricarboxylate = pyruvate + succinate [RHEA:16809]
Member: 3-isopropylmalate dehydratase (EC 4.2.1.33). Genes: leuC (CLV46_1232, A0A2M9CII6)
  (2R,3S)-3-isopropylmalate = (2S)-2-isopropylmalate [RHEA:32287]

Pathway: propanoate degradation (organic acid metabolism) in Diaminobutyricimonas aerilata.
